Pathway: Tyrosine metabolism - Podarcis muralis (common wall lizard)
KEGG pathway pmua00350
Organism: Podarcis muralis (common wall lizard) (Eukaryotes > Animals > Reptiles > Squamata)
Derived from the reference map by orthology, which does not show that the pathway is active here.
Class: Metabolism > Amino acid metabolism

Tyrosine degradation, tyrosine => homogentisate (module M00044, complete in this genome):
1) L-Tyrosine => 3-(4-Hydroxyphenyl)pyruvate. L-Tyrosine + 2-Oxoglutarate <=> 3-(4-Hydroxyphenyl)pyruvate + L-Glutamate (R00734, EC 2.6.1.1, 2.6.1.5). Catalysed by tyrosine aminotransferase: TAT (114602047); aspartate aminotransferase, cytoplasmic: GOT1 (114597608), 114585883, GOT1L1 (114585884); aspartate aminotransferase, mitochondrial: GOT2 (114601856). Alternatively: L-Tyrosine + H2O + Oxygen <=> 3-(4-Hydroxyphenyl)pyruvate + Ammonia + Hydrogen peroxide (R00729, EC 1.4.3.2). Catalysed by L-amino-acid oxidase: 114588610, 114588621, 114590937, 114588443.
2) 3-(4-Hydroxyphenyl)pyruvate => Homogentisate. 3-(4-Hydroxyphenyl)pyruvate + Oxygen <=> Homogentisate + CO2 (R02521, EC 1.13.11.27). Catalysed by 4-hydroxyphenylpyruvate dioxygenase: HPD (114586755).
3) Homogentisate => 4-Maleylacetoacetate. Homogentisate + Oxygen <=> 4-Maleylacetoacetate (R02519, EC 1.13.11.5). Catalysed by homogentisate 1,2-dioxygenase: HGD (114587751).
4) 4-Maleylacetoacetate <=> 4-Fumarylacetoacetate (R03181, EC 5.2.1.2). Catalysed by maleylacetoacetate isomerase: GSTZ1 (114591596).
5) 4-Fumarylacetoacetate => Acetoacetate + Fumarate. Acetoacetate + Fumarate <=> 4-Fumarylacetoacetate + H2O (R01364, EC 3.7.1.2). Catalysed by fumarylacetoacetase: FAH (114584576).

Catecholamine biosynthesis, tyrosine => dopamine => noradrenaline => adrenaline (module M00042, complete in this genome):
1) L-Tyrosine => 3,4-Dihydroxy-L-phenylalanine. L-Tyrosine + Oxygen <=> 3,4-Dihydroxy-L-phenylalanine + H2O (R00731, EC 1.14.18.1). Catalysed by tyrosinase: TYR (114595291). Alternatively: Tetrahydrobiopterin + L-Tyrosine + Oxygen <=> 3,4-Dihydroxy-L-phenylalanine + Dihydrobiopterin + H2O (R01815, EC 1.14.16.2). Catalysed by tyrosine 3-monooxygenase: TH (114599115), 114605512.
2) 3,4-Dihydroxy-L-phenylalanine => Dopamine. 3,4-Dihydroxy-L-phenylalanine <=> Dopamine + CO2 (R02080, EC 4.1.1.28). Catalysed by aromatic-L-amino-acid/L-tryptophan decarboxylase: DDC (114582385).
3) Dopamine => L-Noradrenaline. Dopamine + 2 Ascorbate + Oxygen <=> L-Noradrenaline + 2 Monodehydroascorbate + H2O (R02535, EC 1.14.17.1). Catalysed by dopamine beta-monooxygenase: DBH (114588914).
4) L-Noradrenaline => L-Adrenaline. S-Adenosyl-L-methionine + L-Noradrenaline <=> S-Adenosyl-L-homocysteine + L-Adrenaline (R02533, EC 2.1.1.28). Catalysed by phenylethanolamine N-methyltransferase: PNMT (114582804).

Thyroid hormone biosynthesis, tyrosine => triiodothyronine/thyroxine (module M00043, complete in this genome):
1) L-Tyrosine => 3-Iodo-L-tyrosine. Hydroiodic acid + 3-Iodo-L-tyrosine <=> Iodine + L-Tyrosine (R03539, EC 1.11.1.8). Catalysed by thyroid peroxidase: TPO (114593754), 114600521.
2) 3-Iodo-L-tyrosine => 3,5-Diiodo-L-tyrosine. Hydroiodic acid + 3,5-Diiodo-L-tyrosine <=> 3-Iodo-L-tyrosine + Iodine (R03973, EC 1.11.1.8). Catalysed by thyroid peroxidase: TPO, 114600521.
3) 3,5-Diiodo-L-tyrosine => Triiodothyronine. 3-Iodo-L-tyrosine + 3,5-Diiodo-L-tyrosine + Hydrogen peroxide <=> Triiodothyronine + Dehydroalanine + 2 H2O (R03953, EC 1.11.1.8). Catalysed by thyroid peroxidase: TPO, 114600521.
4) From the product of step 2: 3,5-Diiodo-L-tyrosine => Thyroxine. 2 3,5-Diiodo-L-tyrosine + Hydrogen peroxide <=> Thyroxine + Dehydroalanine + 2 H2O (R03208, EC 1.11.1.8). Catalysed by thyroid peroxidase: TPO, 114600521.

Further reactions:
3,4-Dihydroxyphenylacetaldehyde => 3,4-Dihydroxyphenylacetate. 3,4-Dihydroxyphenylacetaldehyde + NAD+ + H2O <=> 3,4-Dihydroxyphenylacetate + NADH + H+ (R03300, EC 1.2.1.5). Catalysed by aldehyde dehydrogenase (NAD(P)+): ALDH3B1 (114602234).
3,4-Dihydroxyphenylacetate => Homovanillate. S-Adenosyl-L-methionine + 3,4-Dihydroxyphenylacetate <=> S-Adenosyl-L-homocysteine + Homovanillate (R03304, EC 2.1.1.6). Catalysed by catechol O-methyltransferase: COMT (114586245), 114595274.
3,4-Dihydroxyphenylacetaldehyde => 3,4-Dihydroxyphenylacetate. 3,4-Dihydroxyphenylacetaldehyde + NADP+ + H2O <=> 3,4-Dihydroxyphenylacetate + NADPH + H+ (R03302, EC 1.2.1.5). Catalysed by aldehyde dehydrogenase (NAD(P)+): ALDH3B1.
L-Dopachrome <=> 5,6-Dihydroxyindole-2-carboxylate (R03673, EC 5.3.3.12). Catalysed by dopachrome tautomerase: DCT (114596563).
5,6-Dihydroxyindole-2-carboxylate => 5,6-Indolequinone-2-carboxylic acid. 2 5,6-Dihydroxyindole-2-carboxylate + Oxygen <=> 2 5,6-Indolequinone-2-carboxylic acid + 2 H2O (R08965, EC 1.14.18.-). Catalysed by tyrosinase-related protein 1: TYRP1 (114587614).
5,6-Dihydroxyindole => Indole-5,6-quinone. 2 5,6-Dihydroxyindole + Oxygen <=> 2 Indole-5,6-quinone + 2 H2O (R04884, EC 1.14.18.1). Catalysed by tyrosinase: TYR.
L-Tyrosine => Tyramine. L-Tyrosine <=> Tyramine + CO2 (R00736, EC 4.1.1.28). Catalysed by aromatic-L-amino-acid/L-tryptophan decarboxylase: DDC.
Tyramine => 4-Hydroxyphenylacetaldehyde. Tyramine + H2O + Oxygen <=> 4-Hydroxyphenylacetaldehyde + Ammonia + Hydrogen peroxide (R02382, EC 1.4.3.21, 1.4.3.4). Catalysed by monoamine oxidase: MAOB (114596152), 114596153; primary-amine oxidase: 114598145, 114581941, AOC2 (114582167).
4-Hydroxyphenylacetaldehyde <=> 4-Hydroxyphenylacetate. 4-Hydroxyphenylacetaldehyde + NAD+ + H2O <=> 4-Hydroxyphenylacetate + NADH + H+ (R02695, EC 1.2.1.5). Catalysed by aldehyde dehydrogenase (NAD(P)+): ALDH3B1.
3-Fumarylpyruvate => Pyruvate + Fumarate. 3-Fumarylpyruvate + H2O <=> Fumarate + Pyruvate (R01085, EC 3.7.1.5). Catalysed by acylpyruvate hydrolase: FAHD1 (114584924).
Gentisate aldehyde => 2,5-Dihydroxybenzoate. 2,5-Dihydroxybenzoate + Hydrogen peroxide <=> Gentisate aldehyde + Oxygen + H2O (R02657, EC 1.2.3.1). Catalysed by aldehyde oxidase: 114607773, AOX1 (114607791).
4-Hydroxyphenylacetaldehyde <=> 4-Hydroxyphenylacetate. 4-Hydroxyphenylacetaldehyde + NADP+ + H2O <=> 4-Hydroxyphenylacetate + NADPH + H+ (R02697, EC 1.2.1.5). Catalysed by aldehyde dehydrogenase (NAD(P)+): ALDH3B1.
L-Tyrosine => Dopaquinone. 3,4-Dihydroxy-L-phenylalanine + L-Tyrosine + Oxygen <=> Dopaquinone + 3,4-Dihydroxy-L-phenylalanine + H2O (R02078, EC 1.14.18.1). Catalysed by tyrosinase: TYR.
3-(4-Hydroxyphenyl)pyruvate <=> 2-Hydroxy-3-(4-hydroxyphenyl)propenoate (R03342, EC 5.3.2.1). Catalysed by phenylpyruvate tautomerase: MIF (114587021).
Dopamine => 3,4-Dihydroxyphenylacetaldehyde. Dopamine + H2O + Oxygen <=> 3,4-Dihydroxyphenylacetaldehyde + Ammonia + Hydrogen peroxide (R04300, EC 1.4.3.21, 1.4.3.4). Catalysed by monoamine oxidase: MAOB, 114596153; primary-amine oxidase: 114598145, 114581941, AOC2.
Dopamine => 3-Methoxytyramine. S-Adenosyl-L-methionine + Dopamine <=> S-Adenosyl-L-homocysteine + 3-Methoxytyramine (R04301, EC 2.1.1.6). Catalysed by catechol O-methyltransferase: COMT, 114595274.
3-Methoxytyramine => 3-Methoxy-4-hydroxyphenylacetaldehyde. 3-Methoxytyramine + H2O + Oxygen <=> 3-Methoxy-4-hydroxyphenylacetaldehyde + Hydrogen peroxide + Ammonia (R04890, EC 1.4.3.4). Catalysed by monoamine oxidase: MAOB, 114596153.
3-Methoxy-4-hydroxyphenylacetaldehyde => Homovanillate. 3-Methoxy-4-hydroxyphenylacetaldehyde + NAD+ + H2O <=> Homovanillate + NADH + H+ (R04888, EC 1.2.1.5). Catalysed by aldehyde dehydrogenase (NAD(P)+): ALDH3B1.
3-Methoxy-4-hydroxyphenylacetaldehyde => Homovanillate. 3-Methoxy-4-hydroxyphenylacetaldehyde + NADP+ + H2O <=> Homovanillate + NADPH + H+ (R04889, EC 1.2.1.5). Catalysed by aldehyde dehydrogenase (NAD(P)+): ALDH3B1.
L-Noradrenaline => 3,4-Dihydroxymandelaldehyde. L-Noradrenaline + H2O + Oxygen <=> 3,4-Dihydroxymandelaldehyde + Ammonia + Hydrogen peroxide (R02532, EC 1.4.3.4). Catalysed by monoamine oxidase: MAOB, 114596153.
3,4-Dihydroxymandelaldehyde <=> 3,4-Dihydroxymandelate. 3,4-Dihydroxymandelaldehyde + NAD+ + H2O <=> 3,4-Dihydroxymandelate + NADH + H+ (R04882, EC 1.2.1.5). Catalysed by aldehyde dehydrogenase (NAD(P)+): ALDH3B1.
3,4-Dihydroxymandelate <=> 3-Methoxy-4-hydroxymandelate. S-Adenosyl-L-methionine + 3,4-Dihydroxymandelate <=> S-Adenosyl-L-homocysteine + 3-Methoxy-4-hydroxymandelate (R04887, EC 2.1.1.6). Catalysed by catechol O-methyltransferase: COMT, 114595274.
3,4-Dihydroxymandelaldehyde <=> 3,4-Dihydroxymandelate. 3,4-Dihydroxymandelaldehyde + NADP+ + H2O <=> 3,4-Dihydroxymandelate + NADPH + H+ (R04883, EC 1.2.1.5). Catalysed by aldehyde dehydrogenase (NAD(P)+): ALDH3B1.
L-Noradrenaline => L-Normetanephrine. S-Adenosyl-L-methionine + L-Noradrenaline <=> S-Adenosyl-L-homocysteine + L-Normetanephrine (R02534, EC 2.1.1.6). Catalysed by catechol O-methyltransferase: COMT, 114595274.
L-Normetanephrine => 3-Methoxy-4-hydroxyphenylglycolaldehyde. L-Normetanephrine + H2O + Oxygen <=> 3-Methoxy-4-hydroxyphenylglycolaldehyde + Ammonia + Hydrogen peroxide (R04893, EC 1.4.3.4). Catalysed by monoamine oxidase: MAOB, 114596153.
3-Methoxy-4-hydroxyphenylglycolaldehyde => 3-Methoxy-4-hydroxymandelate. 3-Methoxy-4-hydroxyphenylglycolaldehyde + NAD+ + H2O <=> 3-Methoxy-4-hydroxymandelate + NADH + H+ (R04891, EC 1.2.1.5). Catalysed by aldehyde dehydrogenase (NAD(P)+): ALDH3B1.
3-Methoxy-4-hydroxyphenylglycolaldehyde => 3-Methoxy-4-hydroxymandelate. 3-Methoxy-4-hydroxyphenylglycolaldehyde + NADP+ + H2O <=> 3-Methoxy-4-hydroxymandelate + NADPH + H+ (R04892, EC 1.2.1.5). Catalysed by aldehyde dehydrogenase (NAD(P)+): ALDH3B1.
L-Adrenaline => 3,4-Dihydroxymandelaldehyde. L-Adrenaline + H2O + Oxygen <=> 3,4-Dihydroxymandelaldehyde + Methylamine + Hydrogen peroxide (R02919, EC 1.4.3.4). Catalysed by monoamine oxidase: MAOB, 114596153.
L-Adrenaline => L-Metanephrine. S-Adenosyl-L-methionine + L-Adrenaline <=> S-Adenosyl-L-homocysteine + L-Metanephrine (R02920, EC 2.1.1.6). Catalysed by catechol O-methyltransferase: COMT, 114595274.
L-Metanephrine => 3-Methoxy-4-hydroxyphenylglycolaldehyde. L-Metanephrine + H2O + Oxygen <=> 3-Methoxy-4-hydroxyphenylglycolaldehyde + Hydrogen peroxide + Methylamine (R04894, EC 1.4.3.4). Catalysed by monoamine oxidase: MAOB, 114596153.
3,4-Dihydroxyphenylethyleneglycol <=> 3,4-Dihydroxymandelaldehyde. 3,4-Dihydroxyphenylethyleneglycol + NAD+ <=> 3,4-Dihydroxymandelaldehyde + NADH + H+ (R04880, EC 1.1.1.1). Catalysed by S-(hydroxymethyl)glutathione dehydrogenase / alcohol dehydrogenase: 114603909; alcohol dehydrogenase 1/7: 114591404, 114603910, 114603912, 114603913, 114603914; alcohol dehydrogenase 4: 114603919.
3,4-Dihydroxyphenylethyleneglycol => 3-Methoxy-4-hydroxyphenylethyleneglycol. S-Adenosyl-L-methionine + 3,4-Dihydroxyphenylethyleneglycol <=> S-Adenosyl-L-homocysteine + 3-Methoxy-4-hydroxyphenylethyleneglycol (R04881, EC 2.1.1.6). Catalysed by catechol O-methyltransferase: COMT, 114595274.

Compounds on the reference map, across all species:
Pyruvate; Succinate; L-Tyrosine; Fumarate; Phenol; Acetoacetate; Succinate semialdehyde; 3,4-Dihydroxy-L-phenylalanine; Tyramine; Hydroquinone; Homogentisate; L-Noradrenaline; 2,5-Dihydroxybenzoate; 4-Hydroxyphenylacetate; L-Adrenaline; 4-Coumarate; Dopaquinone; 4-Maleylacetoacetate; 3,5-Diiodo-L-tyrosine; 4-Fumarylacetoacetate; 3,4-Dihydroxyphenylacetate; 3-(4-Hydroxyphenyl)pyruvate; Maleic acid; L-Dopachrome; Thyroxine; Rosmarinate; Maleylpyruvate; N-Methyltyramine; Triiodothyronine; 3-Fumarylpyruvate; 3-Iodo-L-tyrosine; 2-Oxohept-3-enedioate; 4-Chlorophenylacetate; Dopamine; 4-Hydroxyphenylacetaldehyde; (R)-3-(4-Hydroxyphenyl)lactate; 3,4-Dihydroxyphenylacetaldehyde; 3-(3,4-Dihydroxyphenyl)pyruvate; 5-Carboxy-2-oxohept-3-enedioate; 5,6-Dihydroxyindole-2-carboxylate; 5-Carboxymethyl-2-hydroxymuconate; 3-Amino-3-(4-hydroxyphenyl)propanoate; 2-Hydroxy-5-carboxymethylmuconate semialdehyde; 4-(L-Alanin-3-yl)-2-hydroxy-cis,cis-muconate 6-semialdehyde; 5-(L-Alanin-3-yl)-2-hydroxy-cis,cis-muconate 6-semialdehyde; 4-Hydroxyphenylacetyl-CoA; 2-Hydroxy-3-(4-hydroxyphenyl)propenoate; 3,4-Dihydroxyphenylethyleneglycol; 3,4-Dihydroxymandelaldehyde; 5,6-Dihydroxyindole; Indole-5,6-quinone; 3,4-Dihydroxymandelate; 3-Methoxy-4-hydroxyphenylacetaldehyde; Homovanillate; 3-Methoxy-4-hydroxyphenylglycolaldehyde; 3-Methoxy-4-hydroxymandelate; Gentisate aldehyde; 3-Methoxytyramine; L-Metanephrine; L-Normetanephrine; 3-Hydroxyphenylacetate; 3-Methoxy-4-hydroxyphenylethyleneglycol; 4-Hydroxyphenylacetylglutamic acid; p-Hydroxyphenylacetylglycine; 2-Hydroxyhepta-2,4-dienedioate; 2-Carboxy-2,3-dihydro-5,6-dihydroxyindole; 4-Hydroxyphenylethanol; Salidroside; Stizolobate; Stizolobinate; Hordenine; 2,4-Dihydroxyhept-2-enedioate; 3,4-Dihydroxyphenylpropanoate; Cysteinyldopa; Phaeomelanin; Eumelanin; 5,6-Indolequinone-2-carboxylic acid; (R)-3-(3,4-Dihydroxyphenyl)lactate

Modules complete in this genome:
Thyroid hormone biosynthesis, tyrosine => triiodothyronine/thyroxine (M00043)
Catecholamine biosynthesis, tyrosine => dopamine => noradrenaline => adrenaline (M00042)
Tyrosine degradation, tyrosine => homogentisate (M00044)

Related pathways:
Citrate cycle (TCA cycle); Phenylalanine metabolism; Phenylalanine, tyrosine and tryptophan biosynthesis; Pyruvate metabolism; Butanoate metabolism
